Purine salvage in Herbiconiux SALV-R1

Genome GCF_013113715.1 (Actinomycetota); 4 of 5 orthologous groups present.

- XapA, Purine nucleoside phosphorylase (COG0005; EC 2.4.2.1): HL652_RS13090 (WP_171705730.1, 277 aa)
- Apt, Adenine/guanine phosphoribosyltransferases (COG0503; EC 2.4.2.7): HL652_RS03745 (WP_171707168.1, 171 aa)
- HptA, Hypoxanthine-guanine phosphoribosyltransferase (COG0634; EC 2.4.2.8): HL652_RS00670 (WP_171703521.1, 183 aa)
- Hpt1, Hypoxanthine phosphoribosyltransferase (COG2236; EC  2.4.2.8;EC 2.4.2.22): HL652_RS09295 (WP_171705072.1, 168 aa)
Not found in this genome: DeoD (COG0813)
